Clusters of the STRING functional association network
Organism: Eremothecium gossypii ATCC 10895

Threonine biosynthetic process: THR4, AGOS_AGL175W, AGOS_ADL086C, AGOS_ACR070W, AGOS_ABL080W
Zinc finger C2H2 superfamily, and Acetyltransferase (GNAT) family: AGOS_ADL052CA, AGOS_AGR031W, ERF2, AGOS_AFL215C, AGOS_AER183C, AGOS_AEL077W, AGOS_ADR308C, AGOS_ADL040W, AGOS_ADL042W, AGOS_ADL051W, AGOS_ABR151W
Arginine biosynthesis, and Proline metabolic process: AGOS_AGR357W, CAR1, AGOS_AGR085W, AGOS_AGL040C, AGOS_AGL165W, AGOS_AFR303W, AGOS_AFR211C, AGOS_AFR098W, AGOS_AER230C, AGOS_AER123W, AGOS_AEL019W, AGOS_ADR351C, AGOS_ADR290W, ARGJ_ASHGO, ARG2, AGOS_ADL062W, ARG8, AGOS_ADL350C, AGOS_ACR211W, AGOS_ACR202W, AGOS_ACR201C, GLN1, AGOS_ABR168W, AGOS_ABL038W, AGOS_ABL131C, AGOS_AAL061C, AGOS_AAL071C
Glutamine family amino acid biosynthetic process, and Glutamine family amino acid catabolic process: AGOS_AGR357W, CAR1, AGOS_AGL040C, AGOS_AGL165W, AGOS_AFR303W, AGOS_AFR098W, AGOS_AER230C, AGOS_AER123W, AGOS_AEL019W, AGOS_ADR351C, AGOS_ADR290W, ARGJ_ASHGO, AGOS_ADL062W, ARG8, AGOS_ADL350C, AGOS_ACR202W, AGOS_ACR201C, GLN1, AGOS_ABR168W, AGOS_ABL131C, AGOS_AAL061C, AGOS_AAL071C
Glutamine family amino acid biosynthetic process, and Urea cycle: CAR1, AGOS_AGL165W, AGOS_AFR098W, AGOS_AER230C, AGOS_AER123W, AGOS_AEL019W, AGOS_ADR351C, ARGJ_ASHGO, AGOS_ADL062W, ARG8, AGOS_ABR168W, AGOS_ABL131C, AGOS_AAL061C, AGOS_AAL071C
Arginine biosynthetic process: AGOS_AFR098W, AGOS_AER230C, AGOS_AEL019W, ARGJ_ASHGO, AGOS_ADL062W, ARG8
Zinc finger C2H2 superfamily: AGOS_AGR031W, ERF2, AGOS_AEL077W, AGOS_ADR308C, AGOS_ADL040W, AGOS_ADL042W
Proline metabolic process: AGOS_AGL165W, AGOS_ADR351C, AGOS_ABR168W, AGOS_AAL061C, AGOS_AAL071C
Nitrogen metabolism, and Asparagine metabolic process: AGOS_AGR357W, AGOS_AGL040C, AGOS_AFR303W, AGOS_ADR290W, AGOS_ACR202W, GLN1
Aspartate metabolic process, and Leucine catabolic process: AGOS_AGR085W, AGOS_AFR211C, ARG2, AGOS_ACR211W, AGOS_ABL038W
Citrate cycle (TCA cycle), and Lysine biosynthesis: ICL1, AGOS_AGR323C, AGOS_AGR103W, AGOS_AGR002W, AGOS_AGL050C, AGOS_AGL057W, SDH4, ACS2, AGOS_AGL068W, AGOS_AGL200W, AGOS_AFR629W, AGOS_AFR523C, AGOS_AFR512W, PCK1, AGOS_AFR367W, AGOS_AFR207C, AGOS_AFR137C, AGOS_AFR134C, AGOS_AER374C, AGOS_AER364W, AGOS_AER061C, AGOS_AER007W, AGOS_AEL211W, ACS1, AGOS_ADR252W, AGOS_ADR152C, AGOS_ADR107W, AGOS_ADL032W, AGOS_ADL164C, AGOS_ADL214C, AGOS_ADL223W, AGOS_ACR268C, LYS1, AGOS_ACR052W, AGOS_ACR013C, SDH2, AGOS_ABR116C, AGOS_ABL099W, LYS4, AGOS_AAR167C, AGOS_AAR162C, AGOS_AAR004C, AGOS_AAL022W
Citrate cycle (TCA cycle), and acyl-CoA biosynthetic process: ICL1, AGOS_AGR323C, AGOS_AGR103W, AGOS_AGR002W, AGOS_AGL050C, AGOS_AGL057W, SDH4, ACS2, AGOS_AGL068W, AGOS_AGL200W, AGOS_AFR523C, AGOS_AFR512W, PCK1, AGOS_AFR367W, AGOS_AFR207C, AGOS_AFR137C, AGOS_AFR134C, AGOS_AER374C, AGOS_AER364W, AGOS_AER061C, AGOS_AER007W, AGOS_AEL211W, ACS1, AGOS_ADR252W, AGOS_ADR152C, AGOS_ADL032W, AGOS_ADL164C, AGOS_ADL223W, AGOS_ACR268C, AGOS_ACR052W, AGOS_ACR013C, SDH2, AGOS_AAR167C, AGOS_AAR162C, AGOS_AAR004C, AGOS_AAL022W
Citrate cycle (TCA cycle): AGOS_AGR323C, AGOS_AGR103W, SDH4, AGOS_AGL200W, AGOS_AFR523C, AGOS_AFR512W, AGOS_AFR367W, AGOS_AFR207C, AGOS_AFR137C, AGOS_AFR134C, AGOS_AER374C, AGOS_AER364W, AGOS_AER061C, AGOS_AEL211W, AGOS_ADL032W, AGOS_ADL223W, AGOS_ACR052W, SDH2, AGOS_AAR167C, AGOS_AAL022W
Citrate cycle (TCA cycle): AGOS_AGR323C, AGOS_AGR103W, AGOS_AGL200W, AGOS_AFR512W, AGOS_AFR137C, AGOS_AER374C, AGOS_AER364W, AGOS_AER061C, AGOS_ADL032W, AGOS_ADL223W, AGOS_AAR167C, AGOS_AAL022W
Pyruvate dehydrogenase complex, and Oxoglutarate dehydrogenase complex: AGOS_AGR323C, AGOS_AGR103W, AGOS_AGL200W, AGOS_AFR512W, AGOS_AER374C, AGOS_AER364W, AGOS_AAR167C
Isocitrate metabolic process: AGOS_AFR137C, AGOS_AER061C, AGOS_ADL032W, AGOS_ADL223W, AGOS_AAL022W
Fumarate reductase complex, and CoA-ligase: SDH4, AGOS_AFR207C, AGOS_AFR134C, AGOS_AEL211W, AGOS_ACR052W, SDH2
Glyoxylate and dicarboxylate metabolism, and Malate metabolic process: ICL1, AGOS_AGR002W, AGOS_AGL057W, ACS2, AGOS_AGL068W, PCK1, ACS1, AGOS_ADR252W, AGOS_ADR152C, AGOS_ADL164C, AGOS_ACR268C, AGOS_ACR013C, AGOS_AAR162C, AGOS_AAR004C
Mixed, incl. Citrate synthase, and Acetate-CoA ligase: AGOS_AGR002W, ACS2, PCK1, ACS1, AGOS_ADR252W, AGOS_AAR162C, AGOS_AAR004C
Lysine biosynthesis: AGOS_AFR629W, AGOS_ADR107W, AGOS_ADL214C, LYS1, AGOS_ABR116C, LYS4
Folic acid-containing compound metabolic process, and Protein lipoylation: GLY1, DAD4, AGOS_AGR335C, LIPA_ASHGO, AGOS_AGR200W, AGOS_AGL107W, AGOS_AFR647C, AGOS_AFR609C, AGOS_AFR457W, AGOS_AER178W, SHM1, AGOS_AEL310C, AGOS_AEL264C, AGOS_ADR396W, AGOS_ADR219C, AGOS_ADR214W, AGOS_ADL385C, SHM2, AGOS_ACR134W, AGOS_ACR124W, AGOS_ACL121C, CAF17, HEM1, AGOS_AAR170W
Folic acid-containing compound metabolic process: AGOS_AGR335C, AGOS_AFR647C, AGOS_AFR457W, AGOS_AER178W, SHM1, AGOS_AEL310C, AGOS_ADR219C, AGOS_ADR214W, AGOS_ADL385C, AGOS_ACR134W, AGOS_ACR124W, AGOS_ACL121C, AGOS_AAR170W
Tetrahydrofolate interconversion: AGOS_AFR457W, AGOS_AER178W, SHM1, AGOS_ADR214W, AGOS_ADL385C, AGOS_ACL121C, AGOS_AAR170W
Folate biosynthesis: AGOS_AGR335C, AGOS_AFR647C, AGOS_AEL310C, AGOS_ADR219C, AGOS_ACR134W, AGOS_ACR124W
Protein lipoylation, and GTP-binding protein TrmE/Aminomethyltransferase GcvT, domain 1: DAD4, LIPA_ASHGO, AGOS_AGL107W, AGOS_AFR609C, AGOS_ADR396W, CAF17
Sulfur metabolism, and Heme metabolic process: AGOS_AGR298C, AGOS_AGR272W, MET3, AGOS_AGR237C, AGOS_AGR030C, AGOS_AGR021C, HEM2, AGOS_AGR012C, AGOS_AGL210C, AGOS_AFR730W, AGOS_AFR692C, AGOS_AFR682C, AGOS_AFR544W, AGOS_AFR410W, AGOS_AFR243C, AGOS_AER351W, AGOS_AER250C, AGOS_AER164C, AGOS_AEL088C, AGOS_AEL161W, AGOS_AEL259W, AGOS_AEL341W, AGOS_ADL031W, AGOS_ACL059C, AGOS_ACL154W, AGOS_ABR212C, AGOS_ABR001W, AGOS_ABL077W, HEM3, AGOS_ABL125W, AGOS_AAR152W, AGOS_AAR021W, AGOS_AAL096W, NCP1
Sulfur metabolism, and Sulfur amino acid metabolism: MET3, AGOS_AGR237C, AGOS_AGR021C, AGOS_AGR012C, AGOS_AFR730W, AGOS_AFR692C, AGOS_AFR682C, AGOS_AFR544W, AGOS_AFR410W, AGOS_AFR243C, AGOS_AER250C, AGOS_AER164C, AGOS_AEL088C, AGOS_AEL161W, AGOS_AEL259W, AGOS_AEL341W, AGOS_ADL031W, AGOS_ACL059C, AGOS_ABR212C, AGOS_ABR001W, AGOS_ABL077W, AGOS_ABL125W, AGOS_AAL096W
Sulfur amino acid metabolism, and Cysteine synthase/cystathionine beta-synthase, pyridoxal-phosphate attachment site: AGOS_AGR021C, AGOS_AGR012C, AGOS_AFR692C, AGOS_AFR410W, AGOS_AFR243C, AGOS_AER164C, AGOS_AEL161W, AGOS_AEL341W, AGOS_ADL031W, AGOS_ACL059C, AGOS_ABR212C, AGOS_ABL125W
Cys/Met metabolism, pyridoxal phosphate-dependent enzyme, and Cysteine synthase/cystathionine beta-synthase, pyridoxal-phosphate attachment site: AGOS_AGR021C, AGOS_AER164C, AGOS_AEL161W, AGOS_ADL031W, AGOS_ACL059C
S-methyltransferase activity, and Methylation: AGOS_AFR692C, AGOS_AFR410W, AGOS_AFR243C, AGOS_ABR212C, AGOS_ABL125W
Sulfur metabolism: MET3, AGOS_AGR237C, AGOS_AFR730W, AGOS_AEL088C, AGOS_AEL259W, AGOS_ABR001W, AGOS_ABL077W, AGOS_AAL096W
Mixed, incl. Transcription factor TFIIIC complex, and Phosphoglycerate mutase family: AGOS_AGR186C, AGOS_AGL009C, AGOS_AFR663W, AGOS_AFR325W, AGOS_AFL002C, AGOS_AFL226W, AGOS_AER249C, AGOS_AER227W, AGOS_AEL278W, AGOS_ADL376W, AGOS_ADL398C
Heme metabolic process: AGOS_AGR298C, AGOS_AGR272W, AGOS_AGR030C, HEM2, AGOS_AGL210C, AGOS_AER351W, AGOS_ACL154W, HEM3, AGOS_AAR152W, AGOS_AAR021W, NCP1
Putative NAD(P)-binding, and Protoporphyrinogen IX metabolic process: AGOS_AGR298C, HEM2, AGOS_AER351W, HEM3, AGOS_AAR152W
Metabolism of carbohydrates, and Disaccharide metabolic process: AGOS_AGR403W, AGOS_AGR324C, AGOS_AGR132W, AGOS_AGR227W, AGOS_AGL170W, TPI1, AGOS_AGL082W, AGOS_AGL271W, AGOS_AFR716C, AGOS_AFR675W, AGOS_AFR554W, AGOS_AFR547W, AGOS_AFR529W, AGOS_AFR505C, ALO1, AGOS_AFR593C, AGOS_AFR279C, AGOS_AFR129W, RPE1, AGOS_AFL185W, AGOS_AER401W, ENO, AGOS_AER276C, AGOS_AER228C, AGOS_AER143W, AGOS_AER268W, GPD, NTH2, PGK1, GLC3, AGOS_AEL106W, AGOS_AEL208W, AGOS_AEL215C, PGI1, AGOS_AEL276C, PYK1, AGOS_ADR323C, AGOS_ADR164C, PMI1, AGOS_ADL183C, AGOS_ADL225W, AGOS_ADL237C, AGOS_ADL366W, AGOS_ADL378W, AGOS_ACR254C, AGOS_ACR056W, RKI1, AGOS_ACL107C, AGOS_ACL123C, AGOS_ACL185C, AGOS_ACL196W, AGOS_ABR229C, AGOS_ABR094W, AGOS_ABR068C, AGOS_ABL029W, AGOS_ABL098W, AGOS_ABL126W, AGOS_ABL206C, AGOS_AAR008W
Glycolysis, and Starch and sucrose metabolism: AGOS_AGR132W, AGOS_AGL170W, TPI1, AGOS_AGL082W, AGOS_AGL271W, AGOS_AFR716C, AGOS_AFR554W, AGOS_AFR547W, AGOS_AFR529W, AGOS_AFR593C, AGOS_AFR279C, AGOS_AFR129W, RPE1, AGOS_AFL185W, ENO, AGOS_AER276C, AGOS_AER228C, AGOS_AER143W, AGOS_AER268W, GPD, NTH2, PGK1, GLC3, AGOS_AEL106W, AGOS_AEL208W, AGOS_AEL215C, PGI1, AGOS_AEL276C, PYK1, AGOS_ADR323C, AGOS_ADR164C, PMI1, AGOS_ADL183C, AGOS_ADL225W, AGOS_ADL237C, AGOS_ADL366W, AGOS_ADL378W, AGOS_ACR254C, AGOS_ACR056W, RKI1, AGOS_ACL185C, AGOS_ACL196W, AGOS_ABR068C, AGOS_ABL029W, AGOS_ABL126W, AGOS_ABL206C, AGOS_AAR008W
Transcription factor TFIIIC complex: AGOS_AGL009C, AGOS_AFR663W, AGOS_AFL002C, AGOS_AER249C, AGOS_ADL376W
Glycolysis, and Pentose-phosphate shunt: AGOS_AGL170W, TPI1, AGOS_AFR716C, AGOS_AFR554W, AGOS_AFR529W, AGOS_AFR593C, AGOS_AFR279C, AGOS_AFR129W, RPE1, AGOS_AFL185W, ENO, AGOS_AER228C, AGOS_AER143W, AGOS_AER268W, GPD, PGK1, AGOS_AEL106W, AGOS_AEL208W, AGOS_AEL215C, PGI1, PYK1, AGOS_ADR164C, PMI1, AGOS_ADL183C, AGOS_ADL225W, AGOS_ADL237C, AGOS_ADL366W, AGOS_ACR056W, RKI1, AGOS_ACL185C, AGOS_ACL196W, AGOS_ABR068C, AGOS_ABL206C
Glycolysis, and Sucrose metabolic process: AGOS_AGL170W, TPI1, AGOS_AFR716C, AGOS_AFR554W, AGOS_AFR529W, AGOS_AFR593C, AGOS_AFR279C, AGOS_AFL185W, ENO, AGOS_AER228C, AGOS_AER143W, GPD, PGK1, AGOS_AEL106W, AGOS_AEL208W, PGI1, PYK1, PMI1, AGOS_ADL183C, AGOS_ADL225W, AGOS_ADL237C, AGOS_ADL366W, AGOS_ACR056W, AGOS_ACL185C, AGOS_ACL196W, AGOS_ABR068C
Glycolysis, and Insulin effects increased synthesis of Xylulose-5-Phosphate: TPI1, AGOS_AFR593C, AGOS_AFL185W, ENO, AGOS_AER228C, GPD, PGK1, AGOS_AEL208W, PGI1, PYK1, AGOS_ADL366W, AGOS_ACR056W, AGOS_ACL196W, AGOS_ABR068C
